Siroheme biosynthesis in Pseudomonas karstica

Class: Porphyrin-containing compound metabolism. Proteins placed by automatic annotation (unreviewed entries).

Sub-pathway: precorrin-2 from uroporphyrinogen III
Step 1 of 1: uroporphyrinogen-III C-methyltransferase (EC 2.1.1.107); precorrin-2 dehydrogenase (EC 1.3.1.76); sirohydrochlorin ferrochelatase (EC 4.99.1.4). Genes: cobA (GIR22_15505, A0A7X2UZU4)
  uroporphyrinogen III + 2 S-adenosyl-L-methionine = precorrin-2 + 2 S-adenosyl-L-homocysteine + H(+) [RHEA:32459]
  precorrin-2 + NAD(+) = sirohydrochlorin + NADH + 2 H(+) [RHEA:15613]
  siroheme + 2 H(+) = sirohydrochlorin + Fe(2+) [RHEA:24360]

Not placed at a step:
Other members. Genes: cobA (GIR22_13760, A0A7X2UZ67)
